Purine metabolism in Aspergillus clavatus (strain ATCC 1007 / CBS 513.65 / DSM 816 / NCTC 3887 / NRRL 1)
Subsystem of Path2Models BMID000000141456, a genome-scale metabolic model of Aspergillus clavatus (strain ATCC 1007 / CBS 513.65 / DSM 816 / NCTC 3887 / NRRL 1). It holds 82 reactions and 93 genes.
The model assigns no subsystems; reactions are grouped by the KEGG pathway of their KEGG reaction, so a group may be only a fragment of its pathway. Arrows are two-way because the pipeline did not curate directions.

- pyruvate + ATP ⇌ H(+) + ADP + phosphoenolpyruvate in the intracellular. ATP:pyruvate 2-O-phosphotransferase (EC 2.7.1.40), encoded by ACLA_081610 or ACLA_001680 or ACLA_004380.
- H(+) + pyruvate + GTP ⇌ H(+) + GDP(2-) + phosphoenolpyruvate in the intracellular. GTP:pyruvate 2-O-phosphotransferase (EC 2.7.1.40), encoded by ACLA_081610 or ACLA_001680.
- thioredoxin + GDP(2-) ⇌ thioredoxin disulfide + H2O + dGDP in the intracellular. 2'-Deoxyguanosine 5'-diphosphate:oxidized-thioredoxin 2'-oxidoreductase (EC 1.17.4.1), encoded by ACLA_015360 or ACLA_045930.
- dGDP + ADP ⇌ ATP + dGMP(2-) in the intracellular. ATP:dGMP phosphotransferase (EC 2.7.4.12, 2.7.4.8), encoded by ACLA_026640.
- H2O + dGTP(3-) ⇌ H(+) + diphosphate(3-) + dGMP(2-) in the intracellular. 2'-Deoxyguanosine 5'-triphosphate diphosphohydrolase (EC 3.5.4.25, 3.6.1.-, 3.6.1.19, 3.6.1.23, 3.6.1.55, 3.6.1.56), encoded by ACLA_008860.
- H2O + L-glutamine zwitterion + 5-phosphoribosyl diphosphate ⇌ diphosphate(3-) + 5-phosphonato-D-ribosylaminium(1-) + L-glutamate in the intracellular. 5-phosphoribosylamine:diphosphate phospho-alpha-D-ribosyltransferase (glutamate-amidating) (EC 2.4.2.14), encoded by ACLA_096860.
- H2O + 5'-xanthylate(2-) + ATP + L-glutamine zwitterion ⇌ 2 H(+) + diphosphate(3-) + GMP(3-) + AMP + L-glutamate in the intracellular. Xanthosine-5'-phosphate:L-glutamine amido-ligase (AMP-forming) (EC 6.3.4.1, 6.3.5.2), encoded by gua1.
- H2O + ATP + L-glutamine zwitterion + N(2)-formyl-N(1)-(5-phospho-D-ribosyl)glycinamide(2-) ⇌ H(+) + 2-(Formamido)-N1-(5-prime-phosphoribosyl)acetamidine + ADP + L-glutamate + phosphate in the intracellular. 5'-Phosphoribosylformylglycinamide:L-glutamine amido-ligase (ADP-forming) (EC 6.3.5.3), encoded by ACLA_002440.
- H(+) + ATP + 2-(Formamido)-N1-(5-prime-phosphoribosyl)acetamidine ⇌ H(+) + 5-amino-1-(5-phosphonato-D-ribosyl)imidazol-3-ium + ADP + phosphate in the intracellular. 2-(Formamido)-N1-(5-phosphoribosyl)acetamidine cyclo-ligase (ADP-forming) (EC 6.3.3.1), encoded by ade1.
- 2 H(+) + 5-amino-1-(5-phosphonato-D-ribosyl)imidazole-4-carboxylate ⇌ CO(2) + 5-amino-1-(5-phosphonato-D-ribosyl)imidazol-3-ium in the intracellular. 1-(5-phospho-D-ribosyl)-5-amino-4-imidazolecarboxylate carboxy-lyase (EC 4.1.1.21), encoded by ACLA_051590.
- 2 H(+) + urea + H2O ⇌ CO(2) + 2 NH4(+) in the intracellular. Urea amidohydrolase (EC 3.5.1.5), encoded by ACLA_030110.
- 2 H(+) + H2O + (-)-ureidoglycolate ⇌ CO(2) + 2 NH4(+) + glyoxylate in the intracellular. (S)-ureidoglycolate amidohydrolase (decarboxylating) (EC 3.5.3.19), encoded by ACLA_058150.
- H2O + (S)-2-ureidoglycine ⇌ NH4(+) + (-)-ureidoglycolate in the intracellular. Ureidoglycine aminohydrolase (EC 3.5.3.-, 3.5.3.9), encoded by ACLA_033190.
- H(+) + AMP + H2O ⇌ IMP(2-) + NH4(+) in the intracellular. AMP aminohydrolase (EC 3.5.4.17, 3.5.4.6), encoded by ACLA_042850.
- H(+) + IMP(2-) + L-aspartate(1-) + GTP ⇌ 2 H(+) + GDP(2-) + N(6)-(1,2-dicarboxylatoethyl)-AMP(4-) + phosphate in the intracellular. IMP:L-aspartate ligase (GDP-forming) (EC 6.3.4.4), encoded by adB.
- AMP + fumarate(2-) ⇌ N(6)-(1,2-dicarboxylatoethyl)-AMP(4-) in the intracellular. N6-(1,2-dicarboxyethyl)AMP AMP-lyase (fumarate-forming) (EC 4.3.2.2), encoded by ade13.
- H(+) + GMP(3-) + ATP ⇌ GDP(2-) + ADP in the intracellular. ATP:GMP phosphotransferase (EC 2.7.4.8), encoded by ACLA_026640.
- H(+) + GTP + ADP ⇌ ATP + GDP(2-) in the intracellular. ATP:GDP phosphotransferase (EC 2.7.4.6, 2.7.4.8), encoded by ACLA_001680 or ACLA_081610.
- H(+) + NADH(2-) + 5'-xanthylate(2-) ⇌ IMP(2-) + H2O + NAD(+) in the intracellular. IMP:NAD+ oxidoreductase (EC 1.1.1.205), encoded by ACLA_090890.
- H2O + ITP(3-) ⇌ H(+) + diphosphate(3-) + IMP(2-) in the intracellular. Inosine 5'-triphosphate pyrophosphohydrolase (EC 3.6.1.-, 3.6.1.19, 3.6.1.8), encoded by ACLA_008860.
- IMP(2-) + H2O ⇌ 5-formamido-1-(5-phospho-D-ribosyl)imidazole-4-carboxamide(2-) in the intracellular. IMP 1,2-hydrolase (decyclizing) (EC 2.1.2.3, 3.5.4.10), encoded by ACLA_047010.
- 10-formyltetrahydrofolate(2-) + 5-amino-1-(5-phospho-D-ribosyl)imidazole-4-carboxamide(2-) ⇌ 5-formamido-1-(5-phospho-D-ribosyl)imidazole-4-carboxamide(2-) + (6S)-5,6,7,8-tetrahydrofolate in the intracellular. 10-Formyltetrahydrofolate:5'-phosphoribosyl-5-amino-4-imidazolecarboxamide formyltransferase (EC 2.1.2.3), encoded by ACLA_047010 or ACLA_036640 or ACLA_069830.
- ATP + 5-amino-1-(5-phospho-D-ribosyl)imidazole-4-carboxamide(2-) + formate ⇌ 5-formamido-1-(5-phospho-D-ribosyl)imidazole-4-carboxamide(2-) + ADP + phosphate in the intracellular. 5-formaminoimidazole-4-carboxamide-1-beta-D-ribofuranosyl 5'-monophosphate synthetase (EC 6.3.4.-), encoded by ACLA_047010.
- H(+) + N(2)-formyl-N(1)-(5-phospho-D-ribosyl)glycinamide(2-) + (6S)-5,6,7,8-tetrahydrofolate ⇌ 10-formyltetrahydrofolate(2-) + N(1)-(5-phospho-D-ribosyl)glycinamide(1-) in the intracellular. 10-Formyltetrahydrofolate:5'-phosphoribosylglycinamide formyltransferase (EC 2.1.2.2), encoded by ACLA_069830 or ACLA_036640 or ACLA_047010.
- H(+) + N(1)-(5-phospho-D-ribosyl)glycinamide(1-) + ADP + phosphate ⇌ glycine + ATP + 5-phosphonato-D-ribosylaminium(1-) in the intracellular. 5-Phospho-D-ribosylamine:glycine ligase (ADP-forming) (EC 6.3.4.13), encoded by ade1.
- ATP ⇌ diphosphate(3-) + 3',5'-cyclic AMP(1-) in the intracellular. ATP diphosphate-lyase (cyclizing; 3',5'-cyclic-AMP-forming) (EC 4.6.1.1), encoded by acyA.
- H2O + 3',5'-cyclic AMP(1-) ⇌ H(+) + AMP in the intracellular. adenosine 3',5'-phosphate 5'-nucleotidohydrolase (EC 3.1.4.17, 3.1.4.53), encoded by pdeB.
- ATP + A 3'-phosphopolynucleotide ⇌ diphosphate(3-) + A 3'-phosphopolynucleotide in the intracellular. ATP:polynucleotide adenylyltransferase (EC 2.7.7.19, 2.7.7.48, 2.7.7.6), encoded by ACLA_000960 or ACLA_005560 or ACLA_009590 or ACLA_010530 or ACLA_013630 or ACLA_014170 or ACLA_020720 or ACLA_021310 or ACLA_021560 or ACLA_028440 or ACLA_029480 or ACLA_031930 or ACLA_035980 or ACLA_041840 or ACLA_051000 or ACLA_057700 or ACLA_058730 or ACLA_064940 or ACLA_065440 or ACLA_065630 or ACLA_065700 or ACLA_071910 or ACLA_073920 or ACLA_075130 or ACLA_080350 or ACLA_082370 or ACLA_089220 or ACLA_095950.
- A 3'-phosphopolynucleotide + GTP ⇌ diphosphate(3-) + A 3'-phosphopolynucleotide in the intracellular. GTP:RNA guanylyltransferase (DNA-directed) (EC 2.7.7.48, 2.7.7.6), encoded by ACLA_000960 or ACLA_005560 or ACLA_009590 or ACLA_010530 or ACLA_013630 or ACLA_014170 or ACLA_020720 or ACLA_021310 or ACLA_021560 or ACLA_028440 or ACLA_029480 or ACLA_031930 or ACLA_035980 or ACLA_041840 or ACLA_051000 or ACLA_057700 or ACLA_058730 or ACLA_064940 or ACLA_065440 or ACLA_065630 or ACLA_065700 or ACLA_071910 or ACLA_073920 or ACLA_075130 or ACLA_080350 or ACLA_082370 or ACLA_089220 or ACLA_095950.
- diphosphate(3-) + DNA ⇌ dATP + DNA in the intracellular. Deoxyadenosine 5'-triphosphate:DNA deoxynucleotidyltransferase (DNA-directed) (EC 2.7.7.7), encoded by ACLA_016000 or ACLA_031200 or ACLA_036970 or ACLA_037330 or ACLA_047340 or ACLA_068130 or ACLA_069720 or ACLA_075510 or ACLA_075620 or ACLA_084290 or ACLA_015680 or ACLA_034750.
- ATP + dADP ⇌ dATP + ADP in the intracellular. ATP:dADP phosphotransferase (EC 2.7.4.6), encoded by ACLA_001680 or ACLA_081610.
- pyruvate + dATP ⇌ H(+) + dADP + phosphoenolpyruvate in the intracellular. dATP:pyruvate 2-O-phosphotransferase (EC 2.7.1.40), encoded by ACLA_081610 or ACLA_001680.
- thioredoxin + ADP ⇌ thioredoxin disulfide + H2O + dADP in the intracellular. 2'-Deoxyadenosine 5'-diphosphate:oxidized-thioredoxin 2'-oxidoreductase (EC 1.17.4.1), encoded by ACLA_015360 or ACLA_045930.
- dADP + ADP ⇌ ATP + dAMP in the intracellular. ATP:dAMP phosphotransferase (EC 2.7.4.11, 2.7.4.3), encoded by adk1 or ACLA_031190.
- pyruvate + dGTP(3-) ⇌ H(+) + dGDP + phosphoenolpyruvate in the intracellular. dGTP:pyruvate 2-O-phosphotransferase (EC 2.7.1.40), encoded by ACLA_081610 or ACLA_001680.
- H(+) + ATP + dGDP ⇌ dGTP(3-) + ADP in the intracellular. ATP:dGDP phosphotransferase (EC 2.7.4.6), encoded by ACLA_001680 or ACLA_081610.
- diphosphate(3-) + DNA ⇌ dGTP(3-) + DNA in the intracellular. Deoxyguanosine 5'-triphosphate:DNA deoxynucleotidyltransferase (DNA-directed) (EC 2.7.7.7), encoded by ACLA_016000 or ACLA_031200 or ACLA_036970 or ACLA_037330 or ACLA_047340 or ACLA_068130 or ACLA_069720 or ACLA_075510 or ACLA_075620 or ACLA_084290 or ACLA_015680 or ACLA_034750.
- adenine + 5-phosphoribosyl diphosphate ⇌ diphosphate(3-) + AMP in the intracellular. AMP:diphosphate phospho-D-ribosyltransferase (EC 2.4.2.7, 2.4.2.8), encoded by ACLA_065210.
- 2 H(+) + diphosphate(3-) + GMP(3-) + AMP ⇌ NH4(+) + 5'-xanthylate(2-) + ATP in the intracellular. Xanthosine-5'-phosphate:ammonia ligase (AMP-forming) (EC 6.3.4.1, 6.3.5.2), encoded by gua1.
- H(+) + H2O + 2'-deoxyadenosine ⇌ NH4(+) + 2'-deoxyinosine in the intracellular. Deoxyadenosine aminohydrolase (EC 3.5.4.17, 3.5.4.4), encoded by ACLA_022200 or ACLA_042380 or aah1.
- hypoxanthine + 2-deoxy-alpha-D-ribose 1-phosphate(2-) ⇌ phosphate + 2'-deoxyinosine in the intracellular. Deoxyinosine:orthophosphate ribosyltransferase (EC 2.4.2.1, 2.4.2.4), encoded by ACLA_095230.
- H(+) + H2O + adenosine ⇌ NH4(+) + inosine in the intracellular. Adenosine aminohydrolase (EC 3.5.4.4), encoded by ACLA_022200 or ACLA_042380 or aah1.
- hypoxanthine + alpha-D-ribose 1-phosphate(2-) ⇌ inosine + phosphate in the intracellular. inosine:phosphate alpha-D-ribosyltransferase (EC 2.4.2.1, 2.4.2.15, 2.4.2.44), encoded by ACLA_095230.
- H(+) + H2O + guanine ⇌ NH4(+) + 9H-xanthine in the intracellular. Guanine aminohydrolase (EC 3.5.4.3), encoded by ACLA_054670 or ACLA_083940.
- hydrogen peroxide + 7,9-dihydro-1H-purine-2,6,8(3H)-trione ⇌ 9H-xanthine + H2O + dioxygen in the intracellular. Xanthine:oxygen oxidoreductase (EC 1.17.3.2), encoded by ACLA_050310.
- H2O + hypoxanthine + dioxygen ⇌ 9H-xanthine + hydrogen peroxide in the intracellular. Hypoxanthine:oxygen oxidoreductase (EC 1.17.1.4, 1.17.3.2, 1.2.3.11), encoded by ACLA_050310.
- 9H-xanthine + alpha-D-ribose 1-phosphate(2-) ⇌ xanthosine + phosphate in the intracellular. Xanthosine:orthophosphate ribosyltransferase (EC 2.4.2.-, 2.4.2.1), encoded by ACLA_095230.
- H2O + hypoxanthine + NAD(+) ⇌ H(+) + NADH(2-) + 9H-xanthine in the intracellular. hypoxanthine:NAD+ oxidoreductase (EC 1.1.1.204, 1.17.1.4), encoded by ACLA_050310.
- H(+) + NADH(2-) + 7,9-dihydro-1H-purine-2,6,8(3H)-trione ⇌ 9H-xanthine + H2O + NAD(+) in the intracellular. xanthine:NAD+ oxidoreductase (EC 1.1.1.204, 1.17.1.4), encoded by ACLA_050310.
- H(+) + NADH(2-) + dioxygen + 7,9-dihydro-1H-purine-2,6,8(3H)-trione ⇌ 5-hydroxyisouric acid + H2O + NAD(+) in the intracellular. urate,NADH:oxygen oxidoreductase (5-hydroxyisourate forming) (EC 1.14.13.113), encoded by ACLA_069530.
- H2O + dioxygen + 7,9-dihydro-1H-purine-2,6,8(3H)-trione ⇌ 5-hydroxyisouric acid + hydrogen peroxide in the intracellular. Urate:oxygen oxidoreductase (EC 1.7.3.3), encoded by ACLA_069530.
- H(+) + 5-hydroxy-2-oxo-4-ureido-2,5-dihydro-1H-imidazole-5-carboxylate ⇌ 5-hydroxyisouric acid + H2O in the intracellular. 5-hydroxyisourate amidohydrolase (EC 3.5.2.17), encoded by ACLA_039230.
- H(+) + diphosphate(3-) + 5'-xanthylate(2-) ⇌ XTP(3-) + H2O in the intracellular. XTP pyrophosphohydrolase (EC 3.6.1.-, 3.6.1.19), encoded by ACLA_008860.
- H(+) + ATP + sulfate ⇌ diphosphate(3-) + adenosine 5'-phosphosulfate in the intracellular. ATP:sulfate adenylyltransferase (EC 2.7.7.4), encoded by sC.
- P(1),P(4)-bis(5'-adenosyl) tetraphosphate(4-) + sulfate ⇌ adenosine 5'-phosphosulfate + ATP in the intracellular. APS:ATP adenylyltransferase (EC 2.7.7.53), encoded by ACLA_017430 or ACLA_058400.
- H(+) + 3'-phosphoadenosine-5'-phosphosulfate + ADP ⇌ adenosine 5'-phosphosulfate + ATP in the intracellular. ATP:adenylylsulfate 3'-phosphotransferase (EC 2.7.1.25), encoded by ACLA_024690 or ACLA_054200 or ACLA_083330.
- H2O + GTP ⇌ H(+) + diphosphate(3-) + GMP(3-) in the intracellular. GTP diphosphohydrolase (diphosphate-forming) (EC 3.5.4.25, 3.6.1.19, 3.6.1.55, 3.6.1.8, 3.6.1.9), encoded by ACLA_008860.
- H2O + 3',5'-cyclic GMP(1-) ⇌ H(+) + GMP(3-) in the intracellular. Guanosine 3',5'-cyclic phosphate 5'-nucleotidohydrolase (EC 3.1.4.17, 3.1.4.35), encoded by pdeB.
- guanine + 5-phosphoribosyl diphosphate ⇌ diphosphate(3-) + GMP(3-) in the intracellular. GMP:diphosphate 5-phospho-alpha-D-ribosyltransferase (EC 2.4.2.22, 2.4.2.7, 2.4.2.8), encoded by ACLA_065210.
- dITP + H2O ⇌ H(+) + diphosphate(3-) + dIMP in the intracellular. 2'-Deoxyinosine-5'-triphosphate pyrophosphohydrolase (EC 3.6.1.-, 3.6.1.19), encoded by ACLA_008860.
- diphosphate(3-) + 3',5'-cyclic GMP(1-) ⇌ GTP in the intracellular. GTP diphosphate-lyase (cyclizing; 3',5'-cyclic-GMP-forming) (EC 4.6.1.1, 4.6.1.2), encoded by acyA.
- 5-phosphoribosyl diphosphate + 5-amino-4-imidazolecarboxyamide ⇌ diphosphate(3-) + 5-amino-1-(5-phospho-D-ribosyl)imidazole-4-carboxamide(2-) in the intracellular. 1-(5'-Phosphoribosyl)-5-amino-4-imidazolecarboxamide:pyrophosphate phosphoribosyltransferase (EC 2.4.2.7), encoded by ACLA_065210.
- (2S)-2-[5-amino-1-(5-O-phosphonato-beta-D-ribosyl)imidazole-4-carboxamido]succinate ⇌ 5-amino-1-(5-phospho-D-ribosyl)imidazole-4-carboxamide(2-) + fumarate(2-) in the intracellular. 1-(5'-Phosphoribosyl)-5-amino-4-(N-succinocarboxamide)-imidazole AMP-lyase (EC 4.3.2.2), encoded by ade13.
- H(+) + AMP + 5-phosphoribosyl diphosphate ⇌ ATP + D-ribose 5-phosphate in the intracellular. ATP:D-ribose-5-phosphate diphosphotransferase (EC 2.7.6.1), encoded by ACLA_007390 or ACLA_041080 or ACLA_049960.
- alpha-D-ribose 1-phosphate(2-) ⇌ D-ribose 5-phosphate in the intracellular. D-Ribose 1,5-phosphomutase (EC 5.4.2.2, 5.4.2.7), encoded by pgmA or ACLA_092700.
- H2O + ADP-D-ribose ⇌ 2 H(+) + AMP + D-ribose 5-phosphate in the intracellular. ADP-ribose ribophosphohydrolase (EC 3.6.1.-, 3.6.1.13, 3.6.1.21, 3.6.1.53), encoded by ACLA_012260.
- H(+) + (2S)-2-[5-amino-1-(5-O-phosphonato-beta-D-ribosyl)imidazole-4-carboxamido]succinate + ADP + phosphate ⇌ ATP + L-aspartate(1-) + 5-amino-1-(5-phosphonato-D-ribosyl)imidazole-4-carboxylate in the intracellular. 1-(5-Phosphoribosyl)-5-amino-4-carboxyimidazole:L-aspartate ligase (ADP-forming) (EC 6.3.2.6), encoded by ACLA_034160.
- ATP + ADP ⇌ ATP + ADP in the intracellular. ATP:ADP phosphatransferase (EC 2.4.2.12, 2.7.4.6, 3.6.4.10), encoded by ACLA_001680 or ACLA_081610.
- AMP + ATP ⇌ 2 ADP in the intracellular. ATP:AMP phosphotransferase (EC 2.7.4.3), encoded by adk1 or ACLA_031190.
- H(+) + AMP + ADP ⇌ adenosine + ATP in the intracellular. ATP:adenosine 5'-phosphotransferase (EC 2.7.1.20, 2.7.1.74), encoded by ACLA_009710.
- adenosine + phosphate ⇌ adenine + alpha-D-ribose 1-phosphate(2-) in the intracellular. Adenosine:phosphate alpha-D-ribosyltransferase (EC 2.4.2.1, 2.4.2.28), encoded by ACLA_095230.
- adenine + 2-deoxy-alpha-D-ribose 1-phosphate(2-) ⇌ 2'-deoxyadenosine + phosphate in the intracellular. Deoxyadenosine:orthophosphate ribosyltransferase (EC 2.4.2.1, 2.4.2.4), encoded by ACLA_095230.
- H2O + adenosine ⇌ adenine + beta-D-ribose in the intracellular. Adenosine ribohydrolase (EC 3.2.2.1, 3.2.2.7, 3.2.2.8), encoded by ACLA_095230.
- guanine + alpha-D-ribose 1-phosphate(2-) ⇌ guanosine + phosphate in the intracellular. guanosine:phosphate alpha-D-ribosyltransferase (EC 2.4.2.1, 2.4.2.15), encoded by ACLA_095230.
- adenosine + phosphate ⇌ AMP + H2O in the intracellular. Adenosine 5'-monophosphate phosphohydrolase (EC 3.1.3.1, 3.1.3.2, 3.1.3.31, 3.1.3.5, 3.1.3.6, 3.6.1.11, 3.6.1.5, 3.6.1.9), encoded by ACLA_009710.
- H(+) + ATP + IDP ⇌ ITP(3-) + ADP in the intracellular. ATP:IDP phosphotransferase (EC 2.7.4.6), encoded by ACLA_001680.
- guanine + 2-deoxy-alpha-D-ribose 1-phosphate(2-) ⇌ 2'-deoxyguanosine + phosphate in the intracellular. Deoxyguanosine:orthophosphate ribosyltransferase (EC 2.4.2.1, 2.4.2.4), encoded by ACLA_095230.
- H2O + Allantoin ⇌ H(+) + allantoate in the intracellular. Allantoin amidohydrolase (EC 3.5.2.5), encoded by ACLA_092570.
- 2 H(+) + guanosine 3',5'-bis(diphosphate) + phosphate ⇌ H(+) + guanosine 3'-diphosphate 5'-triphosphate + H2O in the intracellular. guanosine 3'-diphosphate 5'-triphosphate 5'-phosphohydrolase (EC 3.6.1.11, 3.6.1.40), encoded by ACLA_001760.
- dIDP + ATP ⇌ dITP + ADP in the intracellular. ATP:dIDP phosphotransferase (EC 2.7.4.6), encoded by ACLA_001680.
- H(+) + ATP + ADP ⇌ P(1),P(4)-bis(5'-adenosyl) tetraphosphate(4-) + phosphate in the intracellular. ADP:ATP adenylyltransferase (EC 2.7.7.53), encoded by ACLA_017430 or ACLA_058400.
- H2O + P(1),P(3)-bis(5'-adenosyl) triphosphate(4-) ⇌ 2 H(+) + AMP + ADP in the intracellular. P1,P3-bis(5'-adenosyl)-triphosphate adenylohydrolase (EC 3.6.1.29), encoded by ACLA_070650.